AGORA2 Blautia wexlerae ERR2230049, a genome-scale metabolic model of Blautia wexlerae ERR2230049: subsystems with one or two reactions

Methane metabolism
1. 6-phospho-3-hexuloisomerase (6P3HXI), EC 5.3.1.27
   D-arabino-6-Phospho-hex-3-ulose <=> D-Fructose 6-phosphate  (cytosol)
   Genes: ERR2230049.contigs.RAST.CDS.582
2. Coenzyme B:coenzyme M:methanophenazine oxidoreductase (COBCOMOX), EC 1.8.98.1
   CoM-S-S-CoB + Dihydromethanophenazine <=> Coenzyme B + Coenzyme M + Methanophenazine  (cytosol)
   Genes: ERR2230049.contigs.RAST.CDS.743 or ERR2230049.contigs.RAST.CDS.742 or ERR2230049.contigs.RAST.CDS.741

Fatty acid oxidation
1. Acetyl Coenzyme A Acp Transacylase (ACOATA), EC 2.3.1.38
   acyl carrier protein + Acetyl-CoA <=> Acetyl-ACP + CoA  (cytosol)
   Genes: ERR2230049.contigs.RAST.CDS.2176 and unknown gene
2. Malonyl Coenzyme A-Acp Transacylase (MCOATA), EC 2.3.1.85
   acyl carrier protein + Malonyl-CoA <=> CoA + Malonyl-[acyl-carrier protein]  (cytosol)
   Genes: ERR2230049.contigs.RAST.CDS.2174

Glutathione metabolism
1. Alanyl Aminopeptidase (Cys-Gly) (AMPTASECG), EC 3.4.11.1, 3.4.11.2, 3.4.11.23, 3.4.13.-, 3.4.13.18
   L-cysteinylglycine + H2O => L-cysteine + Glycine  (cytosol)
   Genes: (ERR2230049.contigs.RAST.CDS.437 or ERR2230049.contigs.RAST.CDS.1434) or ERR2230049.contigs.RAST.CDS.39 or (ERR2230049.contigs.RAST.CDS.1401 or ERR2230049.contigs.RAST.CDS.3387)
2. Gamma-glutamyltransferase (GGTA), EC 2.3.2.2
   L-cysteinylglycine + L-glutamate => Reduced glutathione + H2O  (cytosol)

Ascorbate and aldarate metabolism
1. L-ascorbate 6-phosphate lactonase (ASCBPL), EC 3.1.1.-
   L-ascorbate-6-phosphate + H2O => 3-keto-L-gulonate-6-phosphate + H+  (cytosol)
   Genes: ERR2230049.contigs.RAST.CDS.3802

Benzoate degradation
1. 4-carboxymuconolactone decarboxylase (CMLDC), EC 4.1.1.44
   2-Carboxy-2,5-dihydro-5-oxofuran-2-acetate + H+ => 5-Oxo-4,5-dihydrofuran-2-acetate + CO2  (cytosol)
   Genes: ERR2230049.contigs.RAST.CDS.1395

Nucleotide sugar metabolism
1. Glucose-1-Phosphate Thymidylyltransferase (G1PTT), EC 2.7.7.24
   dTTP + D-Glucose 1-phosphate + H+ => dTDP-glucose(2-) + Diphosphate  (cytosol)
   Genes: ERR2230049.contigs.RAST.CDS.3566
2. DTDPglucose 4, 6-Dehydratase (TDPGDH), EC 4.2.1.46
   dTDP-glucose(2-) => dTDP-4-dehydro-6-deoxy-alpha-D-glucose(2-) + H2O  (cytosol)
   Genes: ERR2230049.contigs.RAST.CDS.3567

Lipopolysaccharide biosynthesis
1. Glucosyltransferase IV, reversible (GLCTR4r), EC 2.4.1.-
   phosphate + Sucrose <=> D-Fructose + D-Glucose 1-phosphate  (cytosol)
   Genes: ERR2230049.contigs.RAST.CDS.2221
2. dTDP-4-dehydrorhamnose reductase, reversible (TDPDRRr), EC 1.1.1.133
   dTDP-4-dehydro-6-deoxy-L-mannose(2-) + H+ + NADPH <=> dTDP-L-rhamnose + NADP+  (cytosol)
   Genes: ERR2230049.contigs.RAST.CDS.3568

tRNA Charging
1. glutamyl-tRNA reductase (GLUTRR), EC 1.2.1.70
   L-Glutamyl-tRNA(Glu) + H+ + NADPH => L-Glutamate 1-semialdehyde + NADP+ + tRNA (Glu)  (cytosol)
   Genes: ERR2230049.contigs.RAST.CDS.2399
2. Glutamyl-tRNA synthetase (GLUTRS), EC 6.1.1.17
   ATP + L-glutamate + tRNA (Glu) => AMP + L-Glutamyl-tRNA(Glu) + Diphosphate  (cytosol)
   Genes: ERR2230049.contigs.RAST.CDS.2181

Tetrahydrobiopterin metabolism
1. GTP Cyclohydrolase I (GTPCI), EC 3.5.4.16
   GTP + H2O => 7,8-dihydroneopterin 3-triphosphate(4-) + Formate + H+  (cytosol)
   Genes: ERR2230049.contigs.RAST.CDS.2451

Squalene and cholesterol synthesis
1. Isopentenyl-Diphosphate D-Isomerase (IPDDI), EC 5.3.3.2
   Isopentenyl diphosphate <=> Dimethylallyl diphosphate  (cytosol)
   Genes: ERR2230049.contigs.RAST.CDS.2464

Oxidative phosphorylation
1. Inorganic Diphosphatase (PPA), EC 3.6.1.1
   H2O + Diphosphate => H+ + 2 phosphate  (cytosol)
   Genes: ERR2230049.contigs.RAST.CDS.972

Selenoamino acid metabolism
1. Selenophosphate Synthase (SELNPS), EC 2.7.9.3
   ATP + H2O + Selenide => AMP + phosphate + Selenophosphate  (cytosol)
   Genes: ERR2230049.contigs.RAST.CDS.3547

ROS detoxification
1. hydrogen peroxide reductase (thioredoxin) (THIORDXi), EC 1.11.1.7
   Hydrogen peroxide + Reduced thioredoxin => 2 H2O + Oxidized thioredoxin  (cytosol)
   Genes: ERR2230049.contigs.RAST.CDS.3867 or ERR2230049.contigs.RAST.CDS.3193 or ERR2230049.contigs.RAST.CDS.2295